A KEGG organism pathway
Organism: Lactiplantibacillus argentoratensis (Prokaryotes > Bacteria > Bacilli > Lactiplantibacillus)
The steps and any description are KEGG's general ones. This genome's genes are matched to them by orthology.

[Interactions and regulation (reference wiring, genes placed by orthology)]
- Key: -> activation, -| inhibition, => induced expression, =| repressed expression, --- binding, -+- dissociation, ..> indirect effect, -/- lost interaction, ... state change.
- beta-Lactam antibiotics -| LPA65_07010 [mrcA]; LPA65_05625 [pbp2A]; LPA65_10890 [abcA]/LPA65_12790 [abcA]
- beta-Lactam antibiotics -> LPA65_00080 [oppA] group (LPA65_00080 [oppA], LPA65_00430 [oppA], LPA65_00900 [oppA], LPA65_00905 [oppA], LPA65_02265 [oppA], LPA65_03115 [oppA], LPA65_04990 [oppA], LPA65_06110 [oppA], LPA65_15365 [oppA], LPA65_04995 [oppB], LPA65_05000 [oppC], LPA65_05005 [oppD], LPA65_05010 [oppF]) (indirect effect)

[Genes]
- LPA65_00080: peptide ABC transporter substrate-binding protein [K15580]
- LPA65_00430: peptide ABC transporter substrate-binding protein [K15580]
- LPA65_00900: peptide ABC transporter substrate-binding protein [K15580]
- LPA65_00905: peptide ABC transporter substrate-binding protein [K15580]
- LPA65_02265: peptide ABC transporter substrate-binding protein [K15580]
- LPA65_03115: peptide ABC transporter substrate-binding protein [K15580]
- LPA65_04990: peptide ABC transporter substrate-binding protein [K15580]
- LPA65_06110: peptide ABC transporter substrate-binding protein [K15580]
- LPA65_15365: peptide ABC transporter substrate-binding protein [K15580]
- LPA65_04995: ABC transporter permease [K15581]
- LPA65_05000: ABC transporter permease [K15582]
- LPA65_05005: ABC transporter ATP-binding protein [K15583]
- LPA65_05010: ATP-binding cassette domain-containing protein [K10823]
- LPA65_10890: ABC transporter ATP-binding protein [K18104; EC 7.6.2.2]
- LPA65_12790: ABC transporter ATP-binding protein [K18104; EC 7.6.2.2]
- LPA65_07010: penicillin-binding protein [K05366; EC 2.4.99.28, 3.4.16.4]
- LPA65_05625: PBP1A family penicillin-binding protein [K12555; EC 2.4.99.28, 3.4.16.4]

The pathway described above: beta-Lactam resistance - Lactiplantibacillus argentoratensis
KEGG pathway larg01501
Class: Human Diseases > Drug resistance: antimicrobial
